UMP biosynthesis via salvage pathway in Litoreibacter ascidiaceicola

Class: Pyrimidine metabolism. Proteins placed by automatic annotation (unreviewed entries).

Sub-pathway: UMP from uracil
Step 1 of 1: uracil phosphoribosyltransferase (EC 2.4.2.9). Genes: upp (SAMN05444273_104253, A0A1M4ZN07)
  UMP + diphosphate = 5-phospho-alpha-D-ribose 1-diphosphate + uracil [RHEA:13017]
